Protein ubiquitination in Esox lucius

Class: Protein modification. Proteins placed by automatic annotation (unreviewed entries).

Member: non-specific serine/threonine protein kinase (EC 2.7.11.1). Genes: DCAF1 (A0A3P8ZBQ0)
  L-seryl-[protein] + ATP = O-phospho-L-seryl-[protein] + ADP + H(+) [RHEA:17989]
  L-threonyl-[protein] + ATP = O-phospho-L-threonyl-[protein] + ADP + H(+) [RHEA:46608]
Member: small monomeric GTPase (EC 3.6.5.2). Genes: ENSELUG00000022999.3 (A0A3P9ALI5)
  GTP + H2O = GDP + phosphate + H(+) [RHEA:19669]
Member: non-specific serine/threonine protein kinase (EC 2.7.11.1). Genes: DCAF1 (A0A3P8X7G0)
  L-threonyl-[protein] + ATP = O-phospho-L-threonyl-[protein] + ADP + H(+) [RHEA:46608]
  L-seryl-[protein] + ATP = O-phospho-L-seryl-[protein] + ADP + H(+) [RHEA:17989]
Other members. Genes: FBX25 (C1BWP0), SKP1 (C1BZQ0), ENSELUG00000002095.3 (A0A3P8X7Y9), UBE3A (A0A3P8X9P7), FBXO31 (A0A3P8XAQ1), FBXO32 (A0A3P8XB68), FBXO43 (A0A3P8XBJ1), ENSELUG00000002392.3 (A0A3P8XCT3), PARP2 (A0A3P8XDR0), WWP1 (A0A3P8XDX5), ENSELUG00000004875.3 (A0A3P8XGG5), FBXO5 (A0A3P8XGP6), ENSELUG00000005082.3 (A0A3P8XH39), ZNRF3 (A0A3P8XH87), KLHL21 (A0A3P8XHS0), ANAPC4 (A0A3P8XHW8), RNF152 (A0A3P8XID4), SH3RF1 (A0A3P8XIG8), ENSELUG00000005548.3 (A0A3P8XIS4), ENSELUG00000034753.1 (A0A3P8XKA2), DCAF13 (A0A3P8XKQ8), FBXL5 (A0A3P8XMQ5), RNF5 (A0A3P8XMU1), ENSELUG00000006848.3 (A0A3P8XMV1), ENSELUG00000006983.3 (A0A3P8XNC1), UHRF2 (A0A3P8XQH3), CBLB (A0A3P8XQL9), CHFR (A0A3P8XSM5), SH3RF3 (A0A3P8XST9), SMURF2 (A0A3P8XT42), KLHL17 (A0A3P8XU11), UBA6 (A0A3P8XV20), ENSELUG00000008439.3 (A0A3P8XVB1), TIPARP (A0A3P8XVZ9), UBR1 (A0A3P8XW29), NEDD4L (A0A3P8XWG1), ENSELUG00000009455.3 (A0A3P8XWK1), ENSELUG00000009596.3 (A0A3P8XX22), RNF40 (A0A3P8XZE1), ENSELUG00000010409.3 (A0A3P8XZR3), ENSELUG00000010505.3 (A0A3P8XZX7), SOCS7 (A0A3P8Y0I8), MARCHF9 (A0A3P8Y1B8), ENSELUG00000011371.3 (A0A3P8Y2M2), WWP2 (A0A3P8Y5P5), SMURF1 (A0A3P8Y677), ENSELUG00000012706.3 (A0A3P8Y6N4), ANAPC2 (A0A3P8Y6V4), KLHL15 (A0A3P8Y7S4), CBL (A0A3P8Y7X6), RNF2 (A0A3P8Y884), RNF8 (A0A3P8Y8T8), ASB3 (A0A3P8Y9X8), UBE4B (A0A3P8YC20), ENSELUG00000000528.3 (A0A3P8YCS4), ENSELUG00000014154.3 (A0A3P8YD74), KLHL3 (A0A3P8YE56), UBE4A (A0A3P8YFX4), ENSELUG00000015087.3 (A0A3P8YGR6), ENSELUG00000015262.3 (A0A3P8YH69), ENSELUG00000015618.3 (A0A3P8YHV6), ENSELUG00000016022.3 (A0A3P8YHX0), UBR2 (A0A3P8YIT5), ENSELUG00000016002.3 (A0A3P8YJ34), CRBN (A0A3P8YJA0), ENSELUG00000016662.3 (A0A3P8YK32), MIB2 (A0A3P8YKL3), CUL7 (A0A3P8YLH1), CUL5 (A0A3P8YPG3), RAD18 (A0A3P8YPW3), KLHL22 (A0A3P8YQJ3), ENSELUG00000018349.3 (A0A3P8YQJ9), ENSELUG00000018654.3 (A0A3P8YRQ0), NEURL2 (A0A3P8YRT8), ASB11 (A0A3P8YTQ7), DTX2 (A0A3P8YU76), RING1 (A0A3P8YUB2), ENSELUG00000019592.3 (A0A3P8YUX6), ASB4 (A0A3P8YVL4), CUL4B (A0A3P8YWR0), ENSELUG00000020155.3 (A0A3P8YWS3), UBA1 (A0A3P8YWS5), ENSELUG00000020276.3 (A0A3P8YWY9), ENSELUG00000019770.3 (A0A3P8YX73), FBXO9 (A0A3P8YXA7), CBLC (A0A3P8YXT0), ENSELUG00000020840.3 (A0A3P8YZ40), SHARPIN (A0A3P8YZG9), ENSELUG00000020836.3 (A0A3P8Z060), ENSELUG00000021197.3 (A0A3P8Z1A7), SYVN1 (A0A3P8Z2I6), ASB10 (A0A3P8Z471), DTX1 (A0A3P8Z4E6), UBA7 (A0A3P8Z553), RBCK1 (A0A3P8Z595), ENSELUG00000022261.3 (A0A3P8Z5D4), DCAF11 (A0A3P8Z5I0), ANAPC5 (A0A3P8Z5M5), ENSELUG00000023382.3 (A0A3P8Z707), GALK1 (A0A3P8Z8N2), MIB1 (A0A3P8Z8S4), SPOP (A0A3P8Z8S5), HECW1 (A0A3P8Z9B5), ASB7 (A0A3P8Z9G8), CUL4A (A0A3P8ZAI9), ENSELUG00000001880.3 (A0A3P8ZCE4), ENSELUG00000001856.3 (A0A3P8ZCR5), UBAC1 (A0A3P8ZE06), CUL2 (A0A3P8ZFE6), ENSELUG00000003621.3 (A0A3P8ZGJ0), HECTD1 (A0A3P8ZGS2), CBLL1 (A0A3P8ZH27), WSB2 (A0A3P8ZHE1), PRPF19 (A0A3P8ZHH9), ENSELUG00000006653.3 (A0A3P8ZMJ1), ENSELUG00000008012.3 (A0A3P8ZPZ0), HERC2 (A0A3P8ZSD4), ENSELUG00000009237.3 (A0A3P8ZT10), SPSB2 (A0A3P8ZU38), HUWE1 (A0A3P8ZUI9), ENSELUG00000010614.3 (A0A3P8ZV65), ENSELUG00000043407.1 (A0A3P8ZVD7), KLHL20 (A0A3P8ZVQ6), LTN1 (A0A3P8ZVS2), CUL3 (A0A3P8ZX85), MKRN1 (A0A3P8ZXN4), MYCBP2 (A0A3P8ZYL4), HECW2 (A0A3P9A039), KLHL36 (A0A3P9A061), MKRN2 (A0A3P9A0H1), ASB1 (A0A3P9A0R4), TTC3 (A0A3P9A2U6), UHRF1 (A0A3P9A3B0), SIAH1 (A0A3P9A5P5), RNF20 (A0A3P9A930), ENSELUG00000017285.3 (A0A3P9A9A2), ENSELUG00000017854.3 (A0A3P9AAP9), RNF182 (A0A3P9ABC2), ENSELUG00000017937.3 (A0A3P9ABN4), TRIP12 (A0A3P9ACW2), TRAF6 (A0A3P9AHN9), UBR3 (A0A3P9AIH4), ASB16 (A0A3P9AJK3), ENSELUG00000022962.3 (A0A3P9ALI0), ENSELUG00000028436.2 (A0A6Q2WUS4), RNF170 (A0A6Q2WWS1), WSB1 (A0A6Q2X005), RNF41 (A0A6Q2X3Q8), RAB40C (A0A6Q2X5W4), RNF166 (A0A6Q2X878), ENSELUG00000036609.1 (A0A6Q2XGS4), DDB1 (A0A6Q2XXS3), ENSELUG00000031681.2 (A0A6Q2Z2G5)
